# Mismatch repair - Paralysiella testudinis
KEGG pathway ptes03430
Organism: Paralysiella testudinis (Prokaryotes > Bacteria > Betaproteobacteria > Paralysiella)
Genes are placed on KEGG's reference pathway by orthology. The organism may not use every step.
Class: Genetic Information Processing > Replication and repair

DNA mismatch repair (MMR) is a highly conserved biological pathway that plays a key role in maintaining genomic stability. MMR corrects DNA mismatches generated during DNA replication, thereby preventing mutations from becoming permanent in dividing cells. MMR also suppresses homologous recombination and was recently shown to play a role in DNA damage signaling. Defects in MMR are associated with genome-wide instability, predisposition to certain types of cancer including HNPCC, resistance to certain chemotherapeutic agents, and abnormalities in meiosis and sterility in mammalian systems. The Escherichia coli MMR pathway has been extensively studied and is well characterized. In E. coli, the mismatch-activated MutS-MutL-ATP complex licenses MutH to incise the nearest unmethylated GATC sequence. UvrD and an exonuclease generate a gap. This gap is filled by pol III and DNA ligase. The GATC sites are then methylated by Dam. Several human MMR proteins have been identified based on their homology to E. coli MMR proteins. These include human homologs of MutS and MutL. Although E. coli MutS and MutL proteins are homodimers, human MutS and MutL homologs are heterodimers. The role of hemimethylated dGATC sites as a signal for strand discrimination is not conserved from E. coli to human. Human MMR is presumed to be nick-directed in vivo, and is thought to discriminate daughter and template strands using a strand-specific nick.

Genes:
mutS (JQU52_02720): DNA mismatch repair protein MutS [K03555]
mutL (JQU52_09060): DNA mismatch repair endonuclease MutL [K03572]
JQU52_03035: UvrD-helicase domain-containing protein [K03657; EC 5.6.2.4]
JQU52_13205: exodeoxyribonuclease VII large subunit [K03601; EC 3.1.11.6]
JQU52_04375: exodeoxyribonuclease VII small subunit [K03602; EC 3.1.11.6]
recJ (JQU52_00355): single-stranded-DNA-specific exonuclease RecJ [K07462; EC 3.1.-.-]
JQU52_00305: single-stranded DNA-binding protein [K03111]
JQU52_05420: single-stranded DNA-binding protein [K03111]
ssb (JQU52_05585): single-stranded DNA-binding protein [K03111]
JQU52_06355: single-stranded DNA-binding protein [K03111]
JQU52_07075: single-stranded DNA-binding protein [K03111]
dnaE (JQU52_00420): DNA polymerase III subunit alpha [K02337; EC 2.7.7.7]
JQU52_00010: DNA polymerase III subunit beta [K02338; EC 2.7.7.7]
dnaX (JQU52_10850): DNA polymerase III subunit gamma/tau [K02343; EC 2.7.7.7]
JQU52_10575: DNA polymerase III subunit delta [K02340; EC 2.7.7.7]
holB (JQU52_08315): DNA polymerase III subunit delta' [K02341; EC 2.7.7.7]
dnaQ (JQU52_06120): DNA polymerase III subunit epsilon [K02342; EC 2.7.7.7]
JQU52_14285: 3'-5' exonuclease [K02342; EC 2.7.7.7]
JQU52_11725: DNA polymerase III subunit chi [K02339; EC 2.7.7.7]
ligA (JQU52_05865): NAD-dependent DNA ligase LigA [K01972; EC 6.5.1.2]
